Phytohormone action > brassinosteroid > biosynthesis
Saccharum spontaneum, MapMan bin assignment (PLAZA 5.0)

Identifier: 11.3.1
Parent bin: Phytohormone action > brassinosteroid
Child terms with annotated genes: Phytohormone action > brassinosteroid > biosynthesis > steroid 3-dehydrogenase (CPD) (3); Phytohormone action > brassinosteroid > biosynthesis > steroid 5-alpha-reductase (DET2) (2); Phytohormone action > brassinosteroid > biosynthesis > 3-epi-6-deoxocathasterone 23-monooxygenase (5); Phytohormone action > brassinosteroid > biosynthesis > 6-deoxocastasterone 6-oxidase (BR6OX) (4)

Phytohormone action > brassinosteroid > biosynthesis > steroid 3-dehydrogenase (CPD) (3):
- Sspon.05G0019870-1A
- Sspon.05G0019870-1P
- Sspon.05G0019870-3D

Phytohormone action > brassinosteroid > biosynthesis > steroid 5-alpha-reductase (DET2) (2):
- Sspon.03G0002550-1A
- Sspon.03G0002550-2C

Phytohormone action > brassinosteroid > biosynthesis > 3-epi-6-deoxocathasterone 23-monooxygenase (5):
Sspon.07G0025570-1P, Sspon.03G0036780-1B, Sspon.07G0024910-1B, Sspon.03G0036780-3D, Sspon.07G0025570-1B

Phytohormone action > brassinosteroid > biosynthesis > 6-deoxocastasterone 6-oxidase (BR6OX) (4):
Sspon.01G0022940-3C Sspon.01G0022940-4D Sspon.01G0022940-2B Sspon.01G0022940-1A
